Nicotinate and nicotinamide metabolism - Halomonas sp. R57-5
KEGG pathway ham00760
Organism: Halomonas sp. R57-5 (Prokaryotes > Bacteria > other Gammaproteobacteria > Halomonas)
Derived from the reference map by orthology, which does not show that the pathway is active here.
Class: Metabolism > Metabolism of cofactors and vitamins

[Nicotinate degradation, nicotinate => fumarate (module M00622, complete in this genome)]
1. Nicotinate => 6-Hydroxynicotinate. Nicotinate + H2O + 2 Ferricytochrome <=> 6-Hydroxynicotinate + 2 Ferrocytochrome + 2 H+ (R09473, EC 1.17.2.1). Catalysed by nicotinate dehydrogenase subunit A: HALO0544; nicotinate dehydrogenase subunit B: HALO0538, HALO0545.
2. 6-Hydroxynicotinate => 2,5-Dihydroxypyridine. 6-Hydroxynicotinate + NADH + Oxygen + H+ <=> 2,5-Dihydroxypyridine + NAD+ + CO2 + H2O (R08764, EC 1.14.13.114). Catalysed by 6-hydroxynicotinate 3-monooxygenase: HALO0543.
3. 2,5-Dihydroxypyridine => N-Formylmaleamic acid. 2,5-Dihydroxypyridine + Oxygen <=> N-Formylmaleamic acid (R09125, EC 1.13.11.9). Catalysed by 2,5-dihydroxypyridine 5,6-dioxygenase: HALO0548.
4. N-Formylmaleamic acid => Maleamate. N-Formylmaleamic acid + H2O <=> Maleamate + Formate (R09126, EC 3.5.1.106). Catalysed by N-formylmaleamate deformylase: HALO0542.
5. Maleamate => Maleic acid. Maleic acid + Ammonia <=> Maleamate + H2O (R03540, EC 3.5.1.107). Catalysed by maleamate amidohydrolase: HALO0540, HALO3993.
6. Maleic acid <=> Fumarate (R01087, EC 5.2.1.1). Catalysed by maleate isomerase: HALO0541.

[NAD biosynthesis, aspartate => quinolinate => NAD (module M00115, complete in this genome)]
1. L-Aspartate => Iminoaspartate. L-Aspartate + Oxygen <=> Iminoaspartate + Hydrogen peroxide (R00481, EC 1.4.3.16). Catalysed by L-aspartate oxidase: HALO1865.
2. Iminoaspartate => Quinolinate. Quinolinate + 2 H2O + Orthophosphate <=> Iminoaspartate + Glycerone phosphate (R04292, EC 2.5.1.72). Catalysed by quinolinate synthase: HALO1065.
3. Quinolinate => Nicotinate D-ribonucleotide. Nicotinate D-ribonucleotide + Diphosphate + CO2 <=> Quinolinate + 5-Phospho-alpha-D-ribose 1-diphosphate (R03348, EC 2.4.2.19). Catalysed by nicotinate-nucleotide pyrophosphorylase (carboxylating): HALO1075.
4. Nicotinate D-ribonucleotide <=> Deamino-NAD+. ATP + Nicotinate D-ribonucleotide <=> Diphosphate + Deamino-NAD+ (R03005, EC 2.7.7.1, 2.7.7.18). Catalysed by nicotinate-nucleotide adenylyltransferase: HALO2129; bifunctional NMN adenylyltransferase/nudix hydrolase: HALO2521.
5. Deamino-NAD+ => NAD+. ATP + Deamino-NAD+ + L-Glutamine + H2O <=> AMP + Diphosphate + NAD+ + L-Glutamate (R00257, EC 6.3.5.1). Catalysed by NAD+ synthase (glutamine-hydrolysing): HALO0953.

[Further reactions]
  Succinate semialdehyde => Succinate. Succinate semialdehyde + NAD+ + H2O <=> Succinate + NADH + H+ (R00713, EC 1.2.1.16). Catalysed by succinate-semialdehyde dehydrogenase / glutarate-semialdehyde dehydrogenase: HALO2635, HALO1366, HALO0609, HALO0670, HALO0322.
  Succinate semialdehyde => Succinate. Succinate semialdehyde + NADP+ + H2O <=> Succinate + NADPH + H+ (R00714, EC 1.2.1.16, 1.2.1.79). Catalysed by succinate-semialdehyde dehydrogenase / glutarate-semialdehyde dehydrogenase: HALO2635, HALO1366, HALO0609, HALO0670, HALO0322.
  Nicotinate D-ribonucleotide <=> Nicotinate. Nicotinate D-ribonucleotide + Diphosphate + ADP + Orthophosphate <=> Nicotinate + 5-Phospho-alpha-D-ribose 1-diphosphate + ATP + H2O + H+ (R01724, EC 6.3.4.21). Catalysed by nicotinate phosphoribosyltransferase: HALO1665.
  Nicotinate D-ribonucleotide => Nicotinate D-ribonucleoside. Nicotinate D-ribonucleotide + H2O <=> Nicotinate D-ribonucleoside + Orthophosphate (R03346, EC 3.1.3.5). Catalysed by 5'/3'-nucleotidase: HALO1267.
  Nicotinate D-ribonucleoside <=> Nicotinate. Nicotinate D-ribonucleoside + Orthophosphate <=> Nicotinate + alpha-D-Ribose 1-phosphate + H+ (R02295, EC 2.4.2.1). Catalysed by purine-nucleoside phosphorylase: HALO3576.
  Deamino-NAD+ => Nicotinate D-ribonucleotide. Deamino-NAD+ + H2O <=> AMP + Nicotinate D-ribonucleotide (R03004, EC 3.6.1.22, 3.6.1.9). Catalysed by NAD+ diphosphatase: HALO2363; nucleoside triphosphate diphosphatase: HALO2843.
  Nicotinamide => Nicotinate. Nicotinamide + H2O <=> Nicotinate + Ammonia (R01268, EC 3.5.1.19). Catalysed by nicotinamidase/pyrazinamidase: HALO2191.
  NAD+ => Nicotinamide D-ribonucleotide. NAD+ + H2O <=> AMP + Nicotinamide D-ribonucleotide (R00103, EC 3.6.1.22, 3.6.1.9). Catalysed by NAD+ diphosphatase: HALO2363; nucleoside triphosphate diphosphatase: HALO2843.
  Nicotinamide D-ribonucleotide <=> NAD+. ATP + Nicotinamide D-ribonucleotide <=> Diphosphate + NAD+ (R00137, EC 2.7.7.1, 2.7.7.18). Catalysed by nicotinate-nucleotide adenylyltransferase: HALO2129; bifunctional NMN adenylyltransferase/nudix hydrolase: HALO2521.
  NAD+ => NADP+. ATP + NAD+ <=> ADP + NADP+ (R00104, EC 2.7.1.23). Catalysed by NAD+ kinase: HALO1969.
  NAD+ <=> NADP+. NADPH + NAD+ <=> NADP+ + NADH (R00112, EC 1.6.1.1). Catalysed by NAD(P) transhydrogenase: HALO2157.
  NAD+ => Nicotinamide. NAD+ + Histone N6-acetyl-L-lysine + H2O <=> Nicotinamide + Histone-L-lysine + O-Acetyl-ADP-ribose + H+ (R10633, EC 2.3.1.286). Catalysed by NAD-dependent protein deacetylase/lipoamidase: HALO3970.
  NAD+ => Nicotinamide. NAD+ + Protein N6-acetyl-L-lysine + H2O <=> Nicotinamide + Protein lysine + O-Acetyl-ADP-ribose + H+ (R10634, EC 2.3.1.286). Catalysed by NAD-dependent protein deacetylase/lipoamidase: HALO3970.
  NAD+ <=> NADP+. NADPH + NAD+ + H+ <=> NADP+ + NADH + H+ (R13176, EC 7.1.1.1). Catalysed by proton-translocating NAD(P)+ transhydrogenase subunit alpha: HALO0530; proton-translocating NAD(P)+ transhydrogenase subunit beta: HALO0531.
  Nicotinamide D-ribonucleotide => Nicotinate D-ribonucleotide. Nicotinamide D-ribonucleotide + H2O <=> Nicotinate D-ribonucleotide + Ammonia (R02322, EC 3.5.1.42). Catalysed by nicotinamide-nucleotide amidase: HALO3837.
  Nicotinamide D-ribonucleotide => Nicotinamide-beta-riboside. Nicotinamide D-ribonucleotide + H2O <=> Nicotinamide-beta-riboside + Orthophosphate (R02323, EC 3.1.3.5). Catalysed by 5'/3'-nucleotidase: HALO1267.
  Nicotinamide-beta-riboside <=> Nicotinamide. Nicotinamide-beta-riboside + Orthophosphate <=> Nicotinamide + alpha-D-Ribose 1-phosphate (R02294, EC 2.4.2.1). Catalysed by purine-nucleoside phosphorylase: HALO3576.

[Modules complete in this genome]
  NAD biosynthesis, aspartate => quinolinate => NAD (M00115)
  Nicotinate degradation, nicotinate => fumarate (M00622)
